Protein lipoylation via endogenous pathway in Pneumocystis carinii B80

Class: Protein modification. Proteins placed by automatic annotation (unreviewed entries).

Sub-pathway: protein N(6)-(lipoyl)lysine from octanoyl-[acyl-carrier-protein]
Step 1 of 2: lipoyl(octanoyl) transferase (EC 2.3.1.181). Genes: T552_01537 (A0A0W4ZKL2)
  octanoyl-[ACP] + L-lysyl-[protein] = N(6)-octanoyl-L-lysyl-[protein] + holo-[ACP] + H(+) [RHEA:17665]
Step 2 of 2: lipoyl synthase (EC 2.8.1.8). Genes: T552_01535 (A0A0W4ZKM2)
  [[Fe-S] cluster scaffold protein carrying a second [4Fe-4S](2+) cluster] + N(6)-octanoyl-L-lysyl-[protein] + 2 oxidized [2Fe-2S]-[ferredoxin] + 2 S-adenosyl-L-methionine + 4 H(+) = [[Fe-S] cluster scaffold protein] + N(6)-[(R)-dihydrolipoyl]-L-lysyl-[protein] + 4 Fe(3+) + 2 hydrogen sulfide + 2 5'-deoxyadenosine + 2 L-methionine + 2 reduced [2Fe-2S]-[ferredoxin] [RHEA:16585]
